Organism: Homo sapiens
Evidence: text mining, prediction, high-throughput screens or automatic expansion of pathway diagrams; not curated as such by hand

Text-mined or predicted regulation:
1. Transcription factors without a cited paper, each regulates transcription of [this gene product]: CTCF, E2F4, ETS1 [PAZAR, DoRothEA confidence D]

Target: SAMD15
Identifier: Q9P1V8
Protein name: Sterile alpha motif domain-containing protein 15